L-leucine biosynthesis in Albimonas donghaensis

Class: Amino-acid biosynthesis. Proteins placed by automatic annotation (unreviewed entries).

Sub-pathway: L-leucine from 3-methyl-2-oxobutanoate
Step 1 of 4: 2-isopropylmalate synthase (EC 2.3.3.13). Genes: leuA (SAMN05444336_101821, A0A1H2SXY3)
  3-methyl-2-oxobutanoate + acetyl-CoA + H2O = (2S)-2-isopropylmalate + CoA + H(+) [RHEA:21524]
Step 2 of 4: 3-isopropylmalate dehydratase (EC 4.2.1.33). Genes: leuC (SAMN05444336_102623, A0A1H2X6A9), SAMN05444336_102624 (A0A1H2X6S8), leuC (SAMN05444336_102684, A0A1H2XBZ5), SAMN05444336_108106 (A0A1H3DQC7), leuC (SAMN05444336_108107, A0A1H3DQG1), leuD (SAMN05444336_11531, A0A1H3G1V8)
  (2R,3S)-3-isopropylmalate = (2S)-2-isopropylmalate [RHEA:32287]
Step 3 of 4: 3-isopropylmalate dehydrogenase (EC 1.1.1.85). Genes: leuB (SAMN05444336_103480, A0A1H2ZGU7)
  (2R,3S)-3-isopropylmalate + NAD(+) = 4-methyl-2-oxopentanoate + CO2 + NADH [RHEA:32271]
Step 4 of 4: branched-chain-amino-acid transaminase (EC 2.6.1.42). Genes: ilvE (SAMN05444336_103428, A0A1H2ZAK5)
  L-leucine + 2-oxoglutarate = 4-methyl-2-oxopentanoate + L-glutamate [RHEA:18321]
  L-isoleucine + 2-oxoglutarate = (S)-3-methyl-2-oxopentanoate + L-glutamate [RHEA:24801]
  L-valine + 2-oxoglutarate = 3-methyl-2-oxobutanoate + L-glutamate [RHEA:24813]
